Target: Rps2
Organism: Rattus norvegicus (translated from human by orthology)
Evidence: text mining, prediction, high-throughput screens or automatic expansion of pathway diagrams; not curated as such by hand
Identifier: P27952
Protein name: Small ribosomal subunit protein uS5

Text-mined or predicted regulation:
Transcription factors without a cited paper, each regulates transcription of Rps2: A6HJD2, A6J8V5, A6JMJ5, A6JNT8, Gtf2b, Myc, Nr3c1, Sin3a, Taf1, Tbp [ENCODE-proximal]; A6KC47 [ARACNe-GTEx, PAZAR, DoRothEA confidence D]; Egr1 [ENCODE-proximal, JASPAR, PAZAR, DoRothEA confidence C]; Ets1 [ENCODE-proximal, PAZAR, DoRothEA confidence D]; Fos [PAZAR, DoRothEA confidence D]